EMBL GEMs Ignavibacterium album JCM 16511: Lipids
Organism: Ignavibacterium album JCM 16511
4 reactions and 5 genes.
The model file names no subsystems; reactions are grouped by the subsystem or pathway that their identifiers have in BiGG, VMH, KEGG or MetaCyc, so a group may be only a fragment of its pathway.

- Acetyl-CoA + Decanoyl CoA ⇌ 3-Oxododecanoyl-CoA + CoA in the cytosol. Acetyl CoA C acyltransferase  decanoyl CoA (EC 2.3.1.16), no gene assigned.
- O2 + 2 2-Methylbutanoyl-CoA → 2 H2O + 2 Trans-2-Methylbut-2-enoyl-CoA in the cytosol. Acyl CoA dehydrogenase  2 methylbutnoyl CoA (EC 1.3.99.2), encoded by WP_014560326.1 or WP_014560858.1.
- NAD+ + Decanoyl CoA ⇌ Trans-Dec-2-enoyl-CoA + H+ + NADH in the cytosol. Acyl CoA dehydrogenase  decanoyl CoA (EC 1.1.1, 1.3.99.3), encoded by WP_014560858.1 or WP_014561129.1.
- Acetyl-CoA + 17 H+ + 6 Malonyl-CoA + 12 NADPH → 6 CO2 + 7 CoA + 5 H2O + 12 NADP+ + Tetradecanoate (n-C14:0) in the cytosol. B-ketoacyl synthetase (n-C14:0) (EC 2.3.1.41), encoded by WP_014560842.1 and WP_014560847.1.

Genes: WP_014560326.1, WP_014560858.1, WP_014561129.1, WP_014560842.1, WP_014560847.1